A KEGG organism pathway
Organism: Aliarcobacter butzleri RM4018 (Prokaryotes > Bacteria > Campylobacterota > Aliarcobacter)
Genes are placed on KEGG's reference pathway by orthology. The organism may not use every step.

[Genes]
* lig (Abu_1067): DNA ligase [K01972; EC 6.5.1.2]
* rep (Abu_0563): ATP-dependent DNA helicase, UvrD\/Rep family [K03657; EC 5.6.2.4]
* Abu_2085: ATP-dependent DNA helicase, UvrD\/PcrA family [K03657; EC 5.6.2.4]
* uvrA (Abu_0958): excinuclease ABC subunit A [K03701]
* uvrB (Abu_0621): excinuclease ABC subunit B [K03702]
* uvrC (Abu_0787): excinuclease ABC subunit C [K03703]
* mfd (Abu_0410): transcription-repair coupling factor [K03723; EC 5.6.2.4]

The pathway described above: Nucleotide excision repair - Aliarcobacter butzleri RM4018
KEGG pathway abu03420
Class: Genetic Information Processing > Replication and repair
